# Cell wall organisation > hemicellulose > xyloglucan > modification and degradation > 1,6-alpha-xylosidase

Organism: Zea mays
Source: MapMan bin assignment (PLAZA 5.0)

Genes assigned to this bin (1):
- LOC100501905 (Alpha-xylosidase 1)

Identifier: 21.2.1.2.5
Parent bin: Cell wall organisation > hemicellulose > xyloglucan > modification and degradation
